Organism: Lepidopterella palustris CBS 459.81. Proteins placed by automatic annotation (unreviewed entries).

Member: galactokinase (EC 2.7.1.6). Genes: K432DRAFT_385261 (A0A8E2E3E8)
  alpha-D-galactose + ATP = alpha-D-galactose 1-phosphate + ADP + H(+) [RHEA:13553]
Member: UDP-glucose--hexose-1-phosphate uridylyltransferase (EC 2.7.7.12). Genes: K432DRAFT_325337 (A0A8E2EDC3)
  alpha-D-galactose 1-phosphate + UDP-alpha-D-glucose = alpha-D-glucose 1-phosphate + UDP-alpha-D-galactose [RHEA:13989]
Member: UDP-glucose 4-epimerase (EC 5.1.3.2). Genes: K432DRAFT_379498 (A0A8E2EGJ5)
  UDP-alpha-D-glucose = UDP-alpha-D-galactose [RHEA:22168]

Pathway: galactose metabolism (carbohydrate metabolism) in Lepidopterella palustris CBS 459.81.
